L-proline degradation into L-glutamate in Croceicoccus naphthovorans

Class: Amino-acid degradation. Proteins placed by automatic annotation (unreviewed entries).

Sub-pathway: L-glutamate from L-proline
Step 2 of 2: L-glutamate gamma-semialdehyde dehydrogenase (EC 1.2.1.88); proline dehydrogenase (EC 1.5.5.2). Genes: putA (AB433_05095, A0A0G3XFU2)
  L-glutamate 5-semialdehyde + NAD(+) + H2O = L-glutamate + NADH + 2 H(+) [RHEA:30235]
  L-proline + a quinone = (S)-1-pyrroline-5-carboxylate + a quinol + H(+) [RHEA:23784]
